Pathway: Bacterial secretion system - Hydrogenovibrio thermophilus
KEGG pathway htr03070
Organism: Hydrogenovibrio thermophilus (Prokaryotes > Bacteria > other Gammaproteobacteria > Hydrogenovibrio)
The steps and any description are KEGG's general ones. This genome's genes are matched to them by orthology.
Class: Environmental Information Processing > Membrane transport

## Genes
  EPV75_02870: TolC family protein [K12340]
  EPV75_07180: type I secretion protein TolC [K12340]
  EPV75_09525: hypothetical protein [K12340]
  gspD (EPV75_02525): type II secretion system protein GspD [K02453]
  EPV75_02520: hypothetical protein [K02452]
  gspF (EPV75_02535): type II secretion system protein GspF [K02455]
  gspG (EPV75_02540): type II secretion system protein GspG [K02456]
  gspH (EPV75_02545): type II secretion system protein GspH [K02457]
  gspI (EPV75_02550): type II secretion system protein GspI [K02458]
  gspJ (EPV75_02555): type II secretion system protein GspJ [K02459]
  EPV75_02560: hypothetical protein [K02460]
  EPV75_02565: hypothetical protein [K02461]
  EPV75_02570: type II secretion system protein M [K02462]
  gspE (EPV75_02530): type II secretion system protein GspE [K02454; EC 7.4.2.8]
  secD (EPV75_07280): protein translocase subunit SecD [K03072]
  secF (EPV75_07275): protein translocase subunit SecF [K03074]
  secE (EPV75_01935): preprotein translocase subunit SecE [K03073]
  secG (EPV75_04635): preprotein translocase subunit SecG [K03075]
  secY (EPV75_02100): preprotein translocase subunit SecY [K03076]
  yajC (EPV75_07285): preprotein translocase subunit YajC [K03210]
  yidC (EPV75_12175): membrane protein insertase YidC [K03217]
  secA (EPV75_03595): preprotein translocase subunit SecA [K03070; EC 7.4.2.8]
  ftsY (EPV75_10680): signal recognition particle-docking protein FtsY [K03110]
  secB (EPV75_10765): protein-export chaperone SecB [K03071]
  EPV75_05640: signal recognition particle protein [K03106; EC 3.6.5.4]
  tatA (EPV75_10870): twin-arginine translocase TatA/TatE family subunit [K03116]
  tatB (EPV75_10875): twin-arginine translocase subunit TatB [K03117]
  tatC (EPV75_10880): twin-arginine translocase subunit TatC [K03118]
